Pathway: One carbon pool by folate - Cotesia glomerata
KEGG pathway cglo00670
Organism: Cotesia glomerata (Eukaryotes > Animals > Insects > Hymenoptera)
Derived from the reference map by orthology, which does not show that the pathway is active here.
Only part of this genome's gene assignments is listed here.
Class: Metabolism > Metabolism of cofactors and vitamins

C1-unit interconversion, eukaryotes (module M00141, complete in this genome)
1) Tetrahydrofolate <=> 5,10-Methylenetetrahydrofolate. 5,10-Methylenetetrahydrofolate + Glycine + H2O <=> Tetrahydrofolate + L-Serine (R00945, EC 2.1.2.1). Catalysed by glycine hydroxymethyltransferase: Shmt (123258603).
2) 5,10-Methylenetetrahydrofolate <=> 5,10-Methenyltetrahydrofolate. 5,10-Methylenetetrahydrofolate + NADP+ <=> 5,10-Methenyltetrahydrofolate + NADPH (R01220, EC 1.5.1.5). Catalysed by methylenetetrahydrofolate dehydrogenase (NADP+) / methenyltetrahydrofolate cyclohydrolase / formyltetrahydrofolate synthetase: pug (123271392). Alternatively: 5,10-Methylenetetrahydrofolate + NAD+ <=> 5,10-Methenyltetrahydrofolate + NADH (R01218, EC 1.5.1.15). Catalysed by methylenetetrahydrofolate dehydrogenase(NAD+) / 5,10-methenyltetrahydrofolate cyclohydrolase: Nmdmc (123269930).
3) 5,10-Methenyltetrahydrofolate <=> 10-Formyltetrahydrofolate. 5,10-Methenyltetrahydrofolate + H2O <=> 10-Formyltetrahydrofolate + H+ (R01655, EC 3.5.4.9). Catalysed by methylenetetrahydrofolate dehydrogenase (NADP+) / methenyltetrahydrofolate cyclohydrolase / formyltetrahydrofolate synthetase: pug; methylenetetrahydrofolate dehydrogenase(NAD+) / 5,10-methenyltetrahydrofolate cyclohydrolase: Nmdmc.
4) 10-Formyltetrahydrofolate <=> Tetrahydrofolate. Tetrahydrofolate + Formate + ATP <=> ADP + Orthophosphate + 10-Formyltetrahydrofolate (R00943, EC 6.3.4.3). Catalysed by methylenetetrahydrofolate dehydrogenase (NADP+) / methenyltetrahydrofolate cyclohydrolase / formyltetrahydrofolate synthetase: pug.

Cysteine biosynthesis, homocysteine + serine => cysteine (module M00338, complete in this genome)
1) L-Serine + L-Homocysteine => L-Cystathionine. L-Serine + L-Homocysteine <=> L-Cystathionine + H2O (R01290, EC 4.2.1.22). Catalysed by cystathionine beta-synthase: Cbs (123260207).
2) L-Cystathionine => L-Cysteine. L-Cystathionine + H2O <=> L-Cysteine + Ammonia + 2-Oxobutanoate (R01001, EC 4.4.1.1). Catalysed by cystathionine gamma-lyase: Cth (123262166).

Further reactions
  Sarcosine => Glycine. Sarcosine + Tetrahydrofolate + Electron-transferring flavoprotein <=> Glycine + 5,10-Methylenetetrahydrofolate + Reduced electron-transferring flavoprotein (R00611, EC 1.5.8.3). Catalysed by sarcosine dehydrogenase: 123272457.
  Betaine aldehyde => Betaine. Betaine aldehyde + NAD+ + H2O <=> Betaine + NADH + 2 H+ (R02565, EC 1.2.1.8). Catalysed by aldehyde dehydrogenase family 7 member A1: Aldh7A1 (123266177).
  Betaine aldehyde => Betaine. Betaine aldehyde + NADP+ + H2O <=> Betaine + NADPH + 2 H+ (R02566, EC 1.2.1.8). Catalysed by aldehyde dehydrogenase family 7 member A1: Aldh7A1.
  L-Methionine => S-Adenosyl-L-methionine. Orthophosphate + Diphosphate + S-Adenosyl-L-methionine <=> ATP + L-Methionine + H2O (R00177, EC 2.5.1.6). Catalysed by S-adenosylmethionine synthetase: Sam-S (123263836).
  Tetrahydrofolate <=> 5,10-Methylenetetrahydrofolate. [Protein]-S8-aminomethyldihydrolipoyllysine + Tetrahydrofolate <=> Dihydrolipoylprotein + 5,10-Methylenetetrahydrofolate + Ammonia (R04125, EC 2.1.2.10). Catalysed by glycine cleavage system T protein (aminomethyltransferase): 123269355.
  5,10-Methylenetetrahydrofolate <=> Dihydrofolate. dUMP + 5,10-Methylenetetrahydrofolate <=> Dihydrofolate + dTMP (R02101, EC 2.1.1.45). Catalysed by thymidylate synthase: Ts (123270983).
  Dihydrofolate <=> Tetrahydrofolate. Tetrahydrofolate + NAD+ <=> Dihydrofolate + NADH + H+ (R00936, EC 1.5.1.3). Catalysed by dihydrofolate reductase: Dhfr (123263410).
  Dihydrofolate <=> Tetrahydrofolate. Tetrahydrofolate + NADP+ <=> Dihydrofolate + NADPH + H+ (R00939, EC 1.5.1.3). Catalysed by dihydrofolate reductase: Dhfr.
  5,10-Methenyltetrahydrofolate => Folinic acid. Folinic acid <=> 5,10-Methenyltetrahydrofolate + H2O (R02300, EC 2.1.2.10). Catalysed by glycine cleavage system T protein (aminomethyltransferase): 123269355.
  Folinic acid => 5,10-Methenyltetrahydrofolate. ATP + Folinic acid + H+ <=> ADP + Orthophosphate + 5,10-Methenyltetrahydrofolate (R02301, EC 6.3.3.2). Catalysed by 5-formyltetrahydrofolate cyclo-ligase: Mthfs (123270032).
  5,10-Methenyltetrahydrofolate => Tetrahydrofolate. 5'-Phosphoribosylglycinamide + 5,10-Methenyltetrahydrofolate + H2O <=> 5'-Phosphoribosyl-N-formylglycinamide + Tetrahydrofolate (R04326, EC 2.1.2.2). Catalysed by phosphoribosylamine--glycine ligase / phosphoribosylglycinamide formyltransferase / phosphoribosylformylglycinamidine cyclo-ligase: Gart (123266352).
  10-Formyltetrahydrofolate => Tetrahydrofolate. 10-Formyltetrahydrofolate + NADP+ + H2O <=> Tetrahydrofolate + CO2 + NADPH + H+ (R00941, EC 1.5.1.6). Catalysed by formyltetrahydrofolate dehydrogenase: 123260877.
  10-Formyltetrahydrofolate <=> Tetrahydrofolate. 10-Formyltetrahydrofolate + 5'-Phosphoribosylglycinamide <=> Tetrahydrofolate + 5'-Phosphoribosyl-N-formylglycinamide (R04325, EC 2.1.2.2). Catalysed by phosphoribosylamine--glycine ligase / phosphoribosylglycinamide formyltransferase / phosphoribosylformylglycinamidine cyclo-ligase: Gart.
  10-Formyltetrahydrofolate <=> Tetrahydrofolate. 10-Formyltetrahydrofolate + 1-(5'-Phosphoribosyl)-5-amino-4-imidazolecarboxamide <=> Tetrahydrofolate + 1-(5'-Phosphoribosyl)-5-formamido-4-imidazolecarboxamide (R04560, EC 2.1.2.3). Catalysed by phosphoribosylaminoimidazolecarboxamide formyltransferase / IMP cyclohydrolase: 123265666.
  Glycine + S-Adenosyl-L-methionine => Sarcosine + S-Adenosyl-L-homocysteine. S-Adenosyl-L-methionine + Glycine <=> S-Adenosyl-L-homocysteine + Sarcosine (R00367, EC 2.1.1.20). Catalysed by glycine N-methyltransferase: Gnmt (123262576).
  Folate => Tetrahydrofolate. Tetrahydrofolate + 2 NAD+ <=> Folate + 2 NADH + 2 H+ (R00937, EC 1.5.1.3). Catalysed by dihydrofolate reductase: Dhfr.
  Folate => Tetrahydrofolate. Tetrahydrofolate + 2 NADP+ <=> Folate + 2 NADPH + 2 H+ (R00940, EC 1.5.1.3). Catalysed by dihydrofolate reductase: Dhfr.
  Folate <=> Dihydrofolate. Dihydrofolate + NAD+ <=> Folate + NADH + H+ (R02235, EC 1.5.1.3). Catalysed by dihydrofolate reductase: Dhfr.
  Folate <=> Dihydrofolate. Dihydrofolate + NADP+ <=> Folate + NADPH + H+ (R02236, EC 1.5.1.3). Catalysed by dihydrofolate reductase: Dhfr.

Other genes on the map
  123261784: glycine dehydrogenase (decarboxylating), mitochondrial [K00281; EC 1.4.4.2]
  123260378: dihydrolipoyl dehydrogenase, mitochondrial [K00382; EC 1.8.1.4]
  ppl (123267145): glycine cleavage system H protein [K02437]

Modules complete in this genome
  C1-unit interconversion, eukaryotes (M00141)
  Cysteine biosynthesis, homocysteine + serine => cysteine (M00338)
  Glycine cleavage system (M00621)
